A KEGG organism pathway
Organism: Bacillus tropicus (Prokaryotes > Bacteria > Bacilli > Bacillus)
Projected from a reference pathway through KEGG orthologs, so not all of it need apply to this organism.
Only part of this genome's gene assignments is listed here.

[Reactions]
- 2-Hydroxy-2,4-pentadienoate => 4-Hydroxy-2-oxopentanoate. 2-Hydroxy-2,4-pentadienoate + H2O <=> 4-Hydroxy-2-oxopentanoate (R02601, EC 4.2.1.80). Catalysed by 2-keto-4-pentenoate hydratase: FJR70_09230.
- 4-Hydroxy-2-oxopentanoate => Acetaldehyde. Acetaldehyde + Pyruvate <=> 4-Hydroxy-2-oxopentanoate (R00750, EC 4.1.3.39). Catalysed by 4-hydroxy 2-oxovalerate aldolase: dmpG (FJR70_09220).
- Acetaldehyde <=> Acetyl-CoA. Acetaldehyde + CoA + NAD+ <=> Acetyl-CoA + NADH + H+ (R00228, EC 1.2.1.10). Catalysed by acetaldehyde dehydrogenase: FJR70_09225.
- (3S)-3-Hydroxyadipyl-CoA => 3-Oxoadipyl-CoA. (3S)-3-Hydroxyadipyl-CoA + NAD+ <=> 3-Oxoadipyl-CoA + NADH + H+ (R06941, EC 1.1.1.157). Catalysed by 3-hydroxybutyryl-CoA dehydrogenase: FJR70_20865.
- Phenylpyruvate <=> L-Phenylalanine. L-Phenylalanine + 2-Oxoglutarate <=> Phenylpyruvate + L-Glutamate (R00694, EC 2.6.1.1, 2.6.1.9). Catalysed by aspartate aminotransferase: aspB (FJR70_00455); histidinol-phosphate aminotransferase: hisC (FJR70_00310), hisC (FJR70_04375).
- D-Phenylalanine <=> Phenylpyruvate. D-Phenylalanine + 2-Oxoglutarate <=> Phenylpyruvate + D-Glutamate (R01582, EC 2.6.1.21). Catalysed by D-alanine transaminase: dat (FJR70_08350), FJR70_20295.
- 2-Phenylacetamide => Phenylacetic acid. 2-Phenylacetamide + H2O <=> Phenylacetic acid + Ammonia (R02540, EC 3.5.1.4). Catalysed by amidase: FJR70_02040, FJR70_06270, FJR70_09285.
- Phenethylamine <=> Phenylacetaldehyde. Phenethylamine + Oxygen + H2O <=> Phenylacetaldehyde + Ammonia + Hydrogen peroxide (R02613, EC 1.4.3.4). Catalysed by monoamine oxidase: FJR70_02055, FJR70_09500, FJR70_30845.
- L-Phenylalanine => L-Tyrosine. Tetrahydrobiopterin + L-Phenylalanine + Oxygen <=> Dihydrobiopterin + L-Tyrosine + H2O (R01795, EC 1.14.16.1). Catalysed by phenylalanine-4-hydroxylase: FJR70_15575.

This pathway is Phenylalanine metabolism - Bacillus tropicus.
KEGG pathway btro00360
Class: Metabolism > Amino acid metabolism
